EMBL GEMs Ureaplasma diversum NCTC 246: Cell Envelope Biosynthesis
Organism: Ureaplasma diversum NCTC 246
4 reactions.
The model file names no subsystems; reactions are grouped by the subsystem or pathway that their identifiers have in BiGG, VMH, KEGG or MetaCyc, so a group may be only a fragment of its pathway.

1. Acyl-[acyl-carrier-protein] synthetase  (n-C16:0), EC 6.2.1.20
   Acyl carrier protein + ATP + Hexadecanoate (n-C16:0) → AMP + Palmitoyl-ACP (n-C16:0ACP) + Diphosphate  (cytosol)

2. Fatty-acid-CoA ligase (tetradecenoate transport via vectoral Co-A coupling)
   ATP [cytosol] + Coenzyme A [cytosol] + H+ [periplasm] + Tetradecenoate (n-C14:1) [periplasm] → AMP [cytosol] + H+ [cytosol] + Diphosphate [cytosol] + Tetradecenoyl-CoA (n-C14:1CoA) [cytosol]

3. Fatty-acid-CoA thioesterase (tetradecenoate)
   H2O + Tetradecenoyl-CoA (n-C14:1CoA) → Coenzyme A + H+ + Tetradecenoate (n-C14:1)  (cytosol)

4. PBP substrate translocator
   Undecaprenyl-diphospho-N-acetylmuramoyl-(N-acetylglucosamine)-L-ala-D-glu-meso-2,6-diaminopimeloyl-D-ala-D-ala [cytosol] ⇌ Undecaprenyl-diphospho-N-acetylmuramoyl-(N-acetylglucosamine)-L-ala-D-glu-meso-2,6-diaminopimeloyl-D-ala-D-ala [extracellular space]